A KEGG organism pathway
Organism: Pseudoalteromonas rubra (Prokaryotes > Bacteria > other Gammaproteobacteria > Pseudoalteromonas)
Derived from the reference map by orthology, which does not show that the pathway is active here.

[Interactions and regulation (reference wiring, genes placed by orthology)]
- C18G peptide activates AT705_00920 [phoQ].
- AT705_00920 [phoQ] activates AT705_00925 [phoP].
- AT705_16890 [sapA] binds AT705_16885 [sapB].
- AT705_09750 [cpxA] activates AT705_09745 [cpxR].
- AT705_09745 [cpxR] induces expression of AT705_08790 [amiABC], AT705_13785 [dsbA]/AT705_13790 [dsbA] and AT705_15900 [PPIA].
- AT705_16875 [sapD] binds AT705_16885 [sapB].
- AT705_16870 [sapF] binds AT705_16880 [sapC].
- AT705_03590 [acrA] group (AT705_03590 [acrA], AT705_06525 [acrA], AT705_11105 [acrA], AT705_17215 [acrA], AT705_22530 [acrA]) binds AT705_03595 [acrB]/AT705_14540 [acrB]/AT705_22525 [acrB].
- The complex of AT705_03590 [acrA] group + AT705_03595 [acrB]/AT705_14540 [acrB]/AT705_22525 [acrB] binds tolC.
- AT705_19110 [lpxA] activates KDO2-lipid A.

[Genes]
- AT705_00920: histidine kinase [K07637; EC 2.7.13.3]
- AT705_00925: two-component system response regulator [K07660]
- AT705_16890: peptide ABC transporter substrate-binding protein [K19226]
- AT705_16885: peptide ABC transporter permease [K19227]
- AT705_16880: peptide ABC transporter permease [K19228]
- AT705_16875: peptide ABC transporter ATP-binding protein [K19229]
- AT705_16870: peptide ABC transporter ATP-binding protein [K19230]
- AT705_09750: histidine kinase [K07640; EC 2.7.13.3]
- AT705_09745: two-component system response regulator [K07662]
- AT705_08790: N-acetylmuramoyl-L-alanine amidase [K01448; EC 3.5.1.28]
- AT705_13785: disulfide bond formation protein [K03673; EC 1.8.4.15]
- AT705_13790: disulfide bond formation protein [K03673; EC 1.8.4.15]
- AT705_15900: peptidylprolyl isomerase [K03767; EC 5.2.1.8]
- AT705_03590: MFP transporter [K03585]
- AT705_06525: RND transporter [K03585]
- AT705_11105: multidrug transporter [K03585]
- AT705_14545: hemolysin
- AT705_17215: RND transporter [K03585]
- AT705_22530: MFP transporter [K03585]
- AT705_03595: RND transporter [K18138]
- AT705_06520: acriflavine resistance protein
- AT705_11110: acriflavine resistance protein
- AT705_14540: multidrug transporter AcrB [K18138]
- AT705_17220: acriflavine resistance protein
- AT705_22525: acriflavin resistance protein [K18138]
- tolC (AT705_15480): outer membrane channel protein [K12340]
- AT705_19110: acyl-[acyl-carrier-protein]--UDP-N-acetylglucosamine O-acyltransferase [K00677; EC 2.3.1.129]

The pathway described above: Cationic antimicrobial peptide (CAMP) resistance - Pseudoalteromonas rubra
KEGG pathway prr01503
Class: Human Diseases > Drug resistance: antimicrobial

Cationic antimicrobial peptides (CAMPs) play an important role in host defense against microbial infection and are key components of the innate immune response. These are found among all classes of life ranging from prokaryotes to humans. In addition to the natural peptides, thousands of synthetic variants have been produced. CAMPs weaken the integrity of the bacterial inner and outer membranes and subsequently kill bacterial cells. On the other hand, bacteria have developed a number of mechanisms against CAMPs. These resistance mechanisms include decreased affinity to CAMPs by substitution of anionic cell surface constituents with cationic molecules; biosynthesis and crosslinking of cell envelope components; external trapping mechanisms that bind or neutralize the CAMPs by direct secretion of proteins, or the release of CAMPs binding molecules from the host cell surface; membrane efflux pumps; and production of peptidases.
